Organism: Oryza sativa ssp. japonica
Source: MapMan bin assignment (PLAZA 5.0)

Genes assigned to this bin (1):
- LOC9268489 (isochorismate synthase 1, chloroplastic)

MapMan bin: Coenzyme metabolism > phylloquinone biosynthesis > isochorismate synthase (ICS)
Identifier: 7.14.2
Parent bin: Coenzyme metabolism > phylloquinone biosynthesis
